Adenine and Adenosine Salvage I (PW495740)

Organism: Escherichia coli (strain B / REL606)
Category: Metabolic
Propagated by homology from PW002069

Description
The salvage of adenine begins with adenine being transporter into the cytosol through a adeP hydrogen symporter. Once in the cytosol adenine is degraded by reacting with a ribose-1-phosphate through an adenosine phosphorylase resulting in the release of a phosphate and adenosine. Adenosine is then deaminated by reacting with water, a hydrogen ion and an adenosine deaminase resulting in the release of an ammonium and a inosine . Inosine then reacts with a phosphate through a inosine phosphorylase resulting in the release of a ribose 1-phosphate and a hypoxanthine. Hypoxanthine reacts with a PRPP through a hypoxanthine phosphoribosyltransferase resulting in the release of a pyrophosphate and a IMP molecule.

Genes in the diagram
yeaL, trmA, cysI, rlmM

Compounds and other labels in the diagram
Adenine; Adenosine; Ammonium; Hydrogen Ion; Hypoxanthine; Inosine; Inosinic acid; Phosphate; Phosphoribosyl pyrophosphate; Pyrophosphate; Ribose 1-phosphate; Water